# RNA biosynthesis > RNA polymerase III-dependent transcription > TFIIIe transcription factor complex

Organism: Tarenaya hassleriana
Source: MapMan bin assignment (PLAZA 5.0)

RNA biosynthesis > RNA polymerase III-dependent transcription > TFIIIe transcription factor complex > component RPC82 (1):
THA.LOC104818634

RNA biosynthesis > RNA polymerase III-dependent transcription > TFIIIe transcription factor complex > component RPC34 (1):
- THA.LOC104798921

RNA biosynthesis > RNA polymerase III-dependent transcription > TFIIIe transcription factor complex > component RPC31 (1):
THA.LOC104825918

Identifier: 15.4.5
Parent bin: RNA biosynthesis > RNA polymerase III-dependent transcription
Child terms with annotated genes: RNA biosynthesis > RNA polymerase III-dependent transcription > TFIIIe transcription factor complex > component RPC82 (1); RNA biosynthesis > RNA polymerase III-dependent transcription > TFIIIe transcription factor complex > component RPC34 (1); RNA biosynthesis > RNA polymerase III-dependent transcription > TFIIIe transcription factor complex > component RPC31 (1)
